Methionine biosynthesis in Rhodanobacter denitrificans 2APBS1

Genome GCF_000230695.2 (Gammaproteobacteria); 7 of 10 orthologous groups present.

- ThrA, Homoserine dehydrogenase (COG0460; EC 1.1.1.3): R2APBS1_RS03070 (WP_015446836.1, 360 aa), R2APBS1_RS17715 (WP_015448973.1, 381 aa)
- MetC, Cystathionine gamma-synthase (COG0626; EC 2.5.1.48): R2APBS1_RS02785 (WP_015446792.1, 388 aa), R2APBS1_RS03065 (WP_007510773.1, 395 aa)
- MET2, Homoserine O-acetyltransferase (COG2021; EC 2.3.1.31): R2APBS1_RS03060 (WP_007510775.1, 340 aa), R2APBS1_RS11715 (WP_007508995.1, 369 aa)
- MetE, Methionine synthase II (cobalamin-independent) (COG0620; EC 2.1.1.14): R2APBS1_RS15965 (WP_015448719.1, 764 aa)
- MetH1, Methionine synthase I (cobalamin-dependent), methyltransferase domain (COG0646; EC 2.1.1.13): R2APBS1_RS06195 (WP_007512804.1, 359 aa)
- MetH2, Methionine synthase I, cobalamin-binding domain (COG1410; EC 2.1.1.13): R2APBS1_RS06190 (WP_041676682.1, 899 aa)
- MetK, S-adenosylmethionine synthetase (COG0192; EC 2.5.1.6): R2APBS1_RS15970 (WP_015448720.1, 399 aa)
Not found in this genome: MetA (COG1897), MET17 (COG2873), MetK2 (COG1812)
